Organism: Algimonas arctica. Proteins placed by automatic annotation (unreviewed entries).

Sub-pathway: L-threonine from L-aspartate
Step 1 of 5: aspartate kinase (EC 2.7.2.4). Genes: GCM10009069_23440 (A0A8J3CR67)
  L-aspartate + ATP = 4-phospho-L-aspartate + ADP [RHEA:23776]
Step 2 of 5: aspartate-semialdehyde dehydrogenase (EC 1.2.1.11). Genes: asd (GCM10009069_03660, A0A8J3CPW0)
  L-aspartate 4-semialdehyde + phosphate + NADP(+) = 4-phospho-L-aspartate + NADPH + H(+) [RHEA:24284]
Step 5 of 5: threonine synthase (EC 4.2.3.1). Genes: GCM10009069_04170 (A0A8J3G199)
  O-phospho-L-homoserine + H2O = L-threonine + phosphate [RHEA:10840]

Not placed at a step:
Other members. Genes: GCM10009069_10040 (A0A8J3G1K7)

Pathway: L-threonine biosynthesis (amino-acid biosynthesis) in Algimonas arctica.
